A KEGG organism pathway
Organism: Ectopseudomonas mendocina ymp (Prokaryotes > Bacteria > other Gammaproteobacteria > Ectopseudomonas)
Derived from the reference map by orthology, which does not show that the pathway is active here.

Reaction sequence 1
Step 1: Phosphatidate => CDP-diacylglycerol. CTP + Phosphatidate <=> Diphosphate + CDP-diacylglycerol (R01799, EC 2.7.7.41). Catalysed by phosphatidate cytidylyltransferase: Pmen_3048, Pmen_0005.
Step 2: CDP-diacylglycerol => Phosphatidylserine. CDP-diacylglycerol + L-Serine <=> CMP + Phosphatidylserine (R01800, EC 2.7.8.8). Catalysed by CDP-diacylglycerol---serine O-phosphatidyltransferase: Pmen_1010.
Step 3: Phosphatidylserine => Phosphatidylethanolamine. Phosphatidylserine <=> Phosphatidylethanolamine + CO2 (R02055, EC 4.1.1.65). Catalysed by phosphatidylserine decarboxylase: Pmen_0621.

Further reactions
* 1,2-Diacyl-sn-glycerol => Phosphatidate. ATP + 1,2-Diacyl-sn-glycerol <=> ADP + Phosphatidate (R02240, EC 2.7.1.107). Catalysed by diacylglycerol kinase (ATP): Pmen_2480.
* sn-Glycero-3-phosphocholine => sn-Glycerol 3-phosphate + Choline. sn-Glycero-3-phosphocholine + H2O <=> Choline + sn-Glycerol 3-phosphate (R01030, EC 3.1.4.46). Catalysed by glycerophosphoryl diester phosphodiesterase: Pmen_0662, Pmen_1604, Pmen_4210.
* sn-Glycerol 3-phosphate <=> Glycerone phosphate. sn-Glycerol 3-phosphate + NAD+ <=> Glycerone phosphate + NADH + H+ (R00842, EC 1.1.1.94). Catalysed by glycerol-3-phosphate dehydrogenase (NAD(P)+): Pmen_2467.
* 1-Acyl-sn-glycerol 3-phosphate => Phosphatidate. Phosphatidate + CoA <=> 1-Acyl-sn-glycerol 3-phosphate + Acyl-CoA (R02241, EC 2.3.1.51). Catalysed by 1-acyl-sn-glycerol-3-phosphate acyltransferase: Pmen_2584, Pmen_0011, Pmen_1770.
* sn-Glycerol 3-phosphate <=> Glycerone phosphate. sn-Glycerol 3-phosphate + NADP+ <=> Glycerone phosphate + NADPH + H+ (R00844, EC 1.1.1.94). Catalysed by glycerol-3-phosphate dehydrogenase (NAD(P)+): Pmen_2467.
* sn-Glycerol 3-phosphate <=> Glycerone phosphate. sn-Glycerol 3-phosphate + FAD <=> Glycerone phosphate + FADH2 (R00848, EC 1.1.5.3). Catalysed by glycerol-3-phosphate dehydrogenase: Pmen_3348, Pmen_1559.
* sn-Glycerol 3-phosphate => 1-Acyl-sn-glycerol 3-phosphate. sn-Glycerol 3-phosphate + Acyl-CoA <=> 1-Acyl-sn-glycerol 3-phosphate + CoA (R00851, EC 2.3.1.15). Catalysed by glycerol-3-phosphate O-acyltransferase: Pmen_3091.
* sn-Glycerol 3-phosphate => 1-Acyl-sn-glycerol 3-phosphate. Acyl phosphate + sn-Glycerol 3-phosphate <=> 1-Acyl-sn-glycerol 3-phosphate + Orthophosphate (R12241, EC 2.3.1.275). Catalysed by acyl phosphate:glycerol-3-phosphate acyltransferase: Pmen_4024.
* Ethanolamine <=> Acetaldehyde. Ethanolamine <=> Acetaldehyde + Ammonia (R00749, EC 4.3.1.7). Catalysed by ethanolamine ammonia-lyase large subunit: Pmen_2682; ethanolamine ammonia-lyase small subunit: Pmen_2683.
* sn-Glycero-3-phosphoethanolamine => Ethanolamine + sn-Glycerol 3-phosphate. sn-Glycero-3-phosphoethanolamine + H2O <=> Ethanolamine + sn-Glycerol 3-phosphate (R01470, EC 3.1.4.46). Catalysed by glycerophosphoryl diester phosphodiesterase: Pmen_0662, Pmen_1604, Pmen_4210.
* CDP-diacylglycerol => Phosphatidylglycerophosphate. CDP-diacylglycerol + sn-Glycerol 3-phosphate <=> CMP + Phosphatidylglycerophosphate (R01801, EC 2.7.8.5). Catalysed by CDP-diacylglycerol---glycerol-3-phosphate 3-phosphatidyltransferase: Pmen_2373, Pmen_0010.
* Phosphatidylglycerophosphate => Phosphatidylglycerol. Phosphatidylglycerophosphate + H2O <=> Phosphatidylglycerol + Orthophosphate (R02029, EC 3.1.3.27). Catalysed by phosphatidylglycerophosphatase A: Pmen_3851.
* Phosphatidylglycerol => Cardiolipin. 2 Phosphatidylglycerol <=> Cardiolipin + Glycerol (R07390, EC 2.7.8.-). Catalysed by cardiolipin synthase A/B: Pmen_4553, Pmen_2285, Pmen_1132.
* Phosphatidylglycerol => Cardiolipin. Phosphatidylglycerol + Phosphatidylethanolamine <=> Cardiolipin + Ethanolamine (R11062, EC 2.7.8.-). Catalysed by cardiolipin synthase C: Pmen_2055.
* CDP-diacylglycerol => Phosphatidylcholine. CDP-diacylglycerol + Choline <=> CMP + Phosphatidylcholine (R05794, EC 2.7.8.24). Catalysed by phosphatidylcholine synthase: Pmen_3554.

Compounds on the reference map, across all species
Acyl-CoA; L-Serine; Acetaldehyde; sn-Glycerol 3-phosphate; Glycerone phosphate; Choline; Phosphatidylcholine; Ethanolamine; CDP-diacylglycerol; CDP-choline; Phosphatidylglycerol; Ethanolamine phosphate; Phosphatidylethanolamine; Phosphatidate; CDP-glycerol; CDP-ethanolamine; Choline phosphate; sn-Glycerol 1-phosphate; 1,2-Diacyl-sn-glycerol; sn-Glycero-3-phosphocholine; 1-Acyl-sn-glycerol 3-phosphate; 1-Phosphatidyl-D-myo-inositol; N-Methylethanolamine phosphate; sn-Glycero-3-phosphoethanolamine; Phosphatidyl-N-methylethanolamine; Acetylcholine; Phosphatidylserine; Acylglycerone phosphate; 1-Acylglycerophosphoinositol; L-Serine-phosphoethanolamine; Phosphatidylglycerophosphate; 2-Acyl-sn-glycerol 3-phosphate; 1-Acyl-sn-glycero-3-phosphocholine; 2-Acyl-sn-glycero-3-phosphocholine; Phosphatidyl-N-dimethylethanolamine; 1-Acyl-sn-glycero-3-phosphoethanolamine; 3-(O-Geranylgeranyl)-sn-glycerol 1-phosphate; 2,3-Bis-(O-geranylgeranyl)-sn-glycerol 1-phosphate; 2-Acyl-sn-glycero-3-phosphoethanolamine; 2-Acyl-sn-glycero-3-phosphoserine; Aminoacyl-phosphatidylglycerol; Cardiolipin; Triethanolamine; Diethanolamine; Phosphodimethylethanolamine; CDP-2,3-bis-(O-geranylgeranyl)-sn-glycerol; 1-Acyl-sn-glycero-3-phosphoserine; 1-Acyl-sn-glycero-3-phosphoglycerol; Monolysocardiolipin; Diacylglycerylhomoserine; Diacylglyceryl-N,N,N-trimethylhomoserine; 2,3-Bis-(O-geranylgeranyl)-sn-glycero-1-phospho-L-serine; 2,3-Bis-(O-phytanyl)-sn-glycerol 1-phosphate; Heptaprenylglyceryl phosphate; Heptaprenylglycerol; Diacetylheptaprenylglycerol

The pathway described above: Glycerophospholipid metabolism - Ectopseudomonas mendocina ymp
KEGG pathway pmy00564
Class: Metabolism > Lipid metabolism

Modules complete in this genome
* Phosphatidylethanolamine (PE) biosynthesis, PA => PS => PE (M00093)

Related pathways
* Glycolysis / Gluconeogenesis; Glycine, serine and threonine metabolism; Glycerolipid metabolism; Inositol phosphate metabolism; Ether lipid metabolism; Pyruvate metabolism
